Malonyl-CoA biosynthesis in Edaphobacillus lindanitolerans

Class: Lipid metabolism. Proteins placed by automatic annotation (unreviewed entries).

Sub-pathway: malonyl-CoA from acetyl-CoA
Step 1 of 1: biotin carboxylase (EC 6.3.4.14). Genes: SAMN05428946_1432 (A0A1U7PPU3)
  N(6)-biotinyl-L-lysyl-[protein] + hydrogencarbonate + ATP = N(6)-carboxybiotinyl-L-lysyl-[protein] + ADP + phosphate + H(+) [RHEA:13501]
Step 1 of 1: acetyl-CoA carboxytransferase (EC 2.1.3.15). Genes: accD (SAMN05428946_1785, A0A1U7PMM5), accA (SAMN05428946_1784, A0A1U7PQZ0)
  N(6)-carboxybiotinyl-L-lysyl-[protein] + acetyl-CoA = N(6)-biotinyl-L-lysyl-[protein] + malonyl-CoA [RHEA:54728]
